Nutrient uptake > transition metal homeostasis > uptake systems > reduction-based strategy
Beta vulgaris subsp. vulgaris, MapMan bin assignment (MapMan store resource 534)

Identifier: 25.4.1.1
Parent bin: Nutrient uptake > transition metal homeostasis > uptake systems
Child terms with annotated genes: Nutrient uptake > transition metal homeostasis > uptake systems > reduction-based strategy > metal ion-chelate reductase (FRO) (4); Nutrient uptake > transition metal homeostasis > uptake systems > reduction-based strategy > regulatory ubiquitin ligase targeted to IRT1 (IDF1) (1)

Nutrient uptake > transition metal homeostasis > uptake systems > reduction-based strategy > metal ion-chelate reductase (FRO) (4):
- bv3_053570_sgio
- bv5_118060_ttqx
- bv1_004230_gajk
- bv6_146120_wnhu

Nutrient uptake > transition metal homeostasis > uptake systems > reduction-based strategy > regulatory ubiquitin ligase targeted to IRT1 (IDF1) (1):
- bv8_192260_mjzp
